AMP biosynthesis via de novo pathway in Cohnella herbarum

Class: Purine metabolism. Proteins placed by automatic annotation (unreviewed entries).

Sub-pathway: AMP from IMP
Step 1 of 2: adenylosuccinate synthase (EC 6.3.4.4). Genes: purA (HH215_22840, A0A7Z2VM18), purA (HH215_11215, A0A7Z2ZKZ7)
  IMP + L-aspartate + GTP = N(6)-(1,2-dicarboxyethyl)-AMP + GDP + phosphate + 2 H(+) [RHEA:15753]
Step 2 of 2: adenylosuccinate lyase (EC 4.3.2.2). Genes: purB (HH215_17315, A0A7Z2ZN76)
  (2S)-2-[5-amino-1-(5-phospho-beta-D-ribosyl)imidazole-4-carboxamido]succinate = 5-amino-1-(5-phospho-beta-D-ribosyl)imidazole-4-carboxamide + fumarate [RHEA:23920]
  N(6)-(1,2-dicarboxyethyl)-AMP = fumarate + AMP [RHEA:16853]
